Cell cycle organisation > mitosis and meiosis > chromatin condensation > condensin I complex > component CAP-H
Tripterygium wilfordii, MapMan bin assignment (PLAZA 5.0)

Identifier: 13.3.1.2.3
Parent bin: Cell cycle organisation > mitosis and meiosis > chromatin condensation > condensin I complex

Genes assigned to this bin (2):
- TWI36G1355
- TWI75G0495
